Organism: Paenibacillus endophyticus. Proteins placed by automatic annotation (unreviewed entries).

Member: glucuronate isomerase (EC 5.3.1.12). Genes: uxaC (FHS16_004379, A0A7W5CB28)
  D-glucuronate = D-fructuronate [RHEA:13049]
  aldehydo-D-galacturonate = keto-D-tagaturonate [RHEA:27702]
Member: mannonate dehydratase (EC 4.2.1.8). Genes: uxuA (FHS16_001044, A0A7W5C4F0), FHS16_001597 (A0A7W5C5M8)
  D-mannonate = 2-dehydro-3-deoxy-D-gluconate + H2O [RHEA:20097]

Pathway: pentose and glucuronate interconversion (carbohydrate metabolism) in Paenibacillus endophyticus.
